# Lysine biosynthesis - Microbacterium aurantiacum
KEGG pathway mcw00300
Organism: Microbacterium aurantiacum (Prokaryotes > Bacteria > Actinomycetota > Microbacterium)
Projected from a reference pathway through KEGG orthologs, so not all of it need apply to this organism.
Only part of this genome's gene assignments is listed here.
Class: Metabolism > Amino acid metabolism

Lysine biosynthesis, succinyl-DAP pathway, aspartate => lysine (module M00016, partly present)
Step 1: L-Aspartate => 4-Phospho-L-aspartate. Reaction R00480.
Step 2: 4-Phospho-L-aspartate => L-Aspartate 4-semialdehyde. L-Aspartate 4-semialdehyde + Orthophosphate + NADP+ <=> 4-Phospho-L-aspartate + NADPH + H+ (R02291, EC 1.2.1.11). Catalysed by aspartate-semialdehyde dehydrogenase: A8L33_13855.
Step 3: L-Aspartate 4-semialdehyde => (2S,4S)-4-Hydroxy-2,3,4,5-tetrahydrodipicolinate. L-Aspartate 4-semialdehyde + Pyruvate <=> (2S,4S)-4-Hydroxy-2,3,4,5-tetrahydrodipicolinate + H2O (R10147, EC 4.3.3.7). Catalysed by 4-hydroxy-tetrahydrodipicolinate synthase: A8L33_05480, A8L33_08485.
Step 4: (2S,4S)-4-Hydroxy-2,3,4,5-tetrahydrodipicolinate => 2,3,4,5-Tetrahydrodipicolinate. 2,3,4,5-Tetrahydrodipicolinate + NAD+ + H2O <=> (2S,4S)-4-Hydroxy-2,3,4,5-tetrahydrodipicolinate + NADH + H+ (R04198, EC 1.17.1.8). Catalysed by 4-hydroxy-tetrahydrodipicolinate reductase: A8L33_08410. Alternatively: 2,3,4,5-Tetrahydrodipicolinate + NADP+ + H2O <=> (2S,4S)-4-Hydroxy-2,3,4,5-tetrahydrodipicolinate + NADPH + H+ (R04199, EC 1.17.1.8). Catalysed by 4-hydroxy-tetrahydrodipicolinate reductase: A8L33_08410.
Step 5: 2,3,4,5-Tetrahydrodipicolinate => N-Succinyl-2-L-amino-6-oxoheptanedioate. Succinyl-CoA + 2,3,4,5-Tetrahydrodipicolinate + H2O <=> CoA + N-Succinyl-2-L-amino-6-oxoheptanedioate (R04365, EC 2.3.1.117). Catalysed by 2,3,4,5-tetrahydropyridine-2,6-dicarboxylate N-succinyltransferase: A8L33_12120.
Step 6: N-Succinyl-2-L-amino-6-oxoheptanedioate <=> N-Succinyl-LL-2,6-diaminoheptanedioate. N-Succinyl-LL-2,6-diaminoheptanedioate + 2-Oxoglutarate <=> N-Succinyl-2-L-amino-6-oxoheptanedioate + L-Glutamate (R04475, EC 2.6.1.17). Catalysed by acetylornithine/N-succinyldiaminopimelate aminotransferase: A8L33_08680; N-succinyldiaminopimelate aminotransferase: A8L33_11910.
Step 7: N-Succinyl-LL-2,6-diaminoheptanedioate => LL-2,6-Diaminoheptanedioate. N-Succinyl-LL-2,6-diaminoheptanedioate + H2O <=> Succinate + LL-2,6-Diaminoheptanedioate (R02734, EC 3.5.1.18). Catalysed by succinyl-diaminopimelate desuccinylase: A8L33_12115.
Step 8: LL-2,6-Diaminoheptanedioate <=> meso-2,6-Diaminoheptanedioate (R02735, EC 5.1.1.7). Catalysed by diaminopimelate epimerase: A8L33_08555.
Step 9: meso-2,6-Diaminoheptanedioate => L-Lysine. meso-2,6-Diaminoheptanedioate <=> L-Lysine + CO2 (R00451, EC 4.1.1.20). Catalysed by diaminopimelate decarboxylase: A8L33_07990.

Further reactions
  meso-2,6-Diaminoheptanedioate => UDP-N-acetylmuramoyl-L-alanyl-gamma-D-glutamyl-meso-2,6-diaminopimelate. ATP + UDP-N-acetylmuramoyl-L-alanyl-D-glutamate + meso-2,6-Diaminoheptanedioate <=> ADP + Orthophosphate + UDP-N-acetylmuramoyl-L-alanyl-gamma-D-glutamyl-meso-2,6-diaminopimelate (R02788, EC 6.3.2.13). Catalysed by UDP-N-acetylmuramoyl-L-alanyl-D-glutamate--2,6-diaminopimelate ligase: A8L33_08170.
  UDP-N-acetylmuramoyl-L-alanyl-gamma-D-glutamyl-meso-2,6-diaminopimelate => UDP-N-acetylmuramoyl-L-alanyl-D-glutamyl-6-carboxy-L-lysyl-D-alanyl-D-alanine. ATP + UDP-N-acetylmuramoyl-L-alanyl-gamma-D-glutamyl-meso-2,6-diaminopimelate + D-Alanyl-D-alanine <=> ADP + Orthophosphate + UDP-N-acetylmuramoyl-L-alanyl-D-glutamyl-6-carboxy-L-lysyl-D-alanyl-D-alanine (R04617, EC 6.3.2.10). Catalysed by UDP-N-acetylmuramoyl-tripeptide--D-alanyl-D-alanine ligase: A8L33_09145.
  L-Homoserine <=> L-Aspartate 4-semialdehyde. L-Homoserine + NAD+ <=> L-Aspartate 4-semialdehyde + NADH + H+ (R01773, EC 1.1.1.3). Catalysed by homoserine dehydrogenase: A8L33_07995, A8L33_14915.
  L-Homoserine <=> L-Aspartate 4-semialdehyde. L-Homoserine + NADP+ <=> L-Aspartate 4-semialdehyde + NADPH + H+ (R01775, EC 1.1.1.3). Catalysed by homoserine dehydrogenase: A8L33_07995, A8L33_14915.
